Organism: Brachypodium distachyon
Source: MapMan bin assignment (PLAZA 5.0)

Genes assigned to this bin (1):
- LOC100826046 (pentatricopeptide repeat-containing protein At1g05750, chloroplastic)

MapMan bin: RNA processing > organelle machinery > RNA modification > C-to-U RNA editing > PPR-type RNA editing factor activities > RNA editing factor (CLB19)
Identifier: 16.11.3.3.4.41
Parent bin: RNA processing > organelle machinery > RNA modification > C-to-U RNA editing > PPR-type RNA editing factor activities
